Organism: Eucalyptus grandis
Source: MapMan bin assignment (MapMan 3, Phytozome 201)

Genes assigned to this bin (1):
- docosanol

MapMan bin: not assigned > no ontology
Identifier: 35.1.1023
Parent bin: not assigned > no ontology
